# Tyrosine metabolism - Pseudodesulfovibrio portus
KEGG pathway ppor00350
Organism: Pseudodesulfovibrio portus (Prokaryotes > Bacteria > Thermodesulfobacteriota > Pseudodesulfovibrio)
Genes are placed on KEGG's reference pathway by orthology. The organism may not use every step.
Class: Metabolism > Amino acid metabolism

Reactions:
  L-Tyrosine <=> 3-(4-Hydroxyphenyl)pyruvate. L-Tyrosine + 2-Oxoglutarate <=> 3-(4-Hydroxyphenyl)pyruvate + L-Glutamate (R00734, EC 2.6.1.1, 2.6.1.9). Catalysed by aspartate aminotransferase: aspB (JCM14722_21280); histidinol-phosphate aminotransferase: hisC (JCM14722_15560); aspartate aminotransferase: JCM14722_13380.
  3-(4-Hydroxyphenyl)pyruvate <=> 2-Hydroxy-3-(4-hydroxyphenyl)propenoate (R03342, EC 5.3.2.1). Catalysed by phenylpyruvate tautomerase: JCM14722_07000.
  3,4-Dihydroxyphenylethyleneglycol <=> 3,4-Dihydroxymandelaldehyde. 3,4-Dihydroxyphenylethyleneglycol + NAD+ <=> 3,4-Dihydroxymandelaldehyde + NADH + H+ (R04880, EC 1.1.1.1). Catalysed by alcohol dehydrogenase: JCM14722_31250, JCM14722_03920; alcohol dehydrogenase: JCM14722_31280.
